Campylobacter fetus subsp. testudinum 772

Carbohydrate-active enzymes of this genome, by CAZy family (locus or protein name [GenBank protein]).
Taxonomy ID: 1507806
Lineage: cellular organisms; Bacteria; Pseudomonadati; Campylobacterota; Epsilonproteobacteria; Campylobacterales; Campylobacteraceae; Campylobacter; Campylobacter fetus
Glycoside Hydrolases (GH) in 5 proteins; GlycosylTransferases (GT) in 28 proteins; Carbohydrate Esterases (CE) in 1 proteins

GH3
  C6B32_04110 [AVK81040.1]
GH23
  C6B32_06370 [AVK81460.1]
  C6B32_00565 [AVK80388.1]
GH24
  C6B32_02070 [AVK80669.1]
GH73
  C6B32_09055 [AVK82066.1]
GT2
  C6B32_07315 [AVK81625.1]
  C6B32_08315 [AVK81816.1]
  C6B32_07255 [AVK81614.1]
  C6B32_04760 [AVK81162.1]
GT4
  C6B32_08330 [AVK81817.1]
  C6B32_07240 [AVK81611.1]
  C6B32_07230 [AVK81609.1]
  C6B32_07360 [AVK81634.1]
  C6B32_07220 (PglA) [AVK81607.1]
  C6B32_08350 [AVK81821.1]
  C6B32_02815 [AVK80809.1]
  C6B32_07235 [AVK81610.1]
  C6B32_07335 [AVK81629.1]
  C6B32_02790 [AVK80804.1]
  C6B32_02795 [AVK80805.1]
  C6B32_07345 [AVK81631.1]
GT9
  C6B32_07340 [AVK81630.1]
  C6B32_07365 (WaaF) [AVK81635.1]
  C6B32_07320 (RfaQ) [AVK81626.1]
  C6B32_07305 (WaaC) [AVK81623.1]
GT19
  C6B32_01695 [AVK80598.1]
GT28
  C6B32_04490 [AVK81111.1]
GT30
  C6B32_05625 [AVK81324.1]
GT51
  C6B32_05565 [AVK81312.1]
GT66
  C6B32_07225 [AVK81608.1]
GT119
  C6B32_06485 [AVK81481.1]
  C6B32_04485 [AVK81110.1]
GTnc
  C6B32_07350 [AVK81632.1]
CE11
  C6B32_07790 [AVK81714.1]